Citrate cycle (TCA cycle) - Tessaracoccus lapidicaptus
KEGG pathway tla00020
Organism: Tessaracoccus lapidicaptus (Prokaryotes > Bacteria > Actinomycetota > Tessaracoccus)
Projected from a reference pathway through KEGG orthologs, so not all of it need apply to this organism.
Class: Metabolism > Carbohydrate metabolism

The citrate cycle (TCA cycle, Krebs cycle) is an important aerobic pathway for the final steps of the oxidation of carbohydrates and fatty acids. The cycle starts with acetyl-CoA, the activated form of acetate, derived from glycolysis and pyruvate oxidation for carbohydrates and from beta oxidation of fatty acids. The two-carbon acetyl group in acetyl-CoA is transferred to the four-carbon compound of oxaloacetate to form the six-carbon compound of citrate. In a series of reactions two carbons in citrate are oxidized to CO2 and the reaction pathway supplies NADH for use in the oxidative phosphorylation and other metabolic processes. The pathway also supplies important precursor metabolites including 2-oxoglutarate. At the end of the cycle the remaining four-carbon part is transformed back to oxaloacetate. According to the genome sequence data, many organisms seem to lack genes for the full cycle, but contain genes for specific segments.

Citrate cycle (TCA cycle, Krebs cycle) (module M00009, complete in this genome):
(1) Acetyl-CoA + Oxaloacetate <=> Citrate. Citrate + CoA <=> Acetyl-CoA + H2O + Oxaloacetate (R00351, EC 2.3.3.1). Catalysed by citrate synthase: gltA2_1 (TLA_TLA_01759), gltA2_2 (TLA_TLA_02856).
(2) Citrate <=> Isocitrate. Citrate <=> cis-Aconitate + H2O (R01325, EC 4.2.1.3). Catalysed by aconitate hydratase A / 2-methylisocitrate dehydratase: acnA (TLA_TLA_00073). Then: Isocitrate <=> cis-Aconitate + H2O (R01900, EC 4.2.1.3). Catalysed by aconitate hydratase A / 2-methylisocitrate dehydratase: acnA. Alternatively: Citrate <=> Isocitrate (R01324, EC 4.2.1.3). Catalysed by aconitate hydratase A / 2-methylisocitrate dehydratase: acnA.
(3) Isocitrate => 2-Oxoglutarate. Isocitrate + NADP+ <=> Oxalosuccinate + NADPH + H+ (R01899, EC 1.1.1.42). Catalysed by isocitrate dehydrogenase: icd (TLA_TLA_02340). Then: Oxalosuccinate <=> 2-Oxoglutarate + CO2 (R00268, EC 1.1.1.42). Catalysed by isocitrate dehydrogenase: icd. Alternatively: Isocitrate + NADP+ <=> 2-Oxoglutarate + CO2 + NADPH + H+ (R00267, EC 1.1.1.42). Catalysed by isocitrate dehydrogenase: icd.
(4) 2-Oxoglutarate + Enzyme N6-(lipoyl)lysine => [Dihydrolipoyllysine-residue succinyltransferase] S-succinyldihydrolipoyllysine. 2-Oxoglutarate + Thiamin diphosphate <=> 3-Carboxy-1-hydroxypropyl-ThPP + CO2 (R00621, EC 1.2.4.2). Catalysed by multifunctional 2-oxoglutarate metabolism enzyme: kgd (TLA_TLA_00294). Then: 3-Carboxy-1-hydroxypropyl-ThPP + Enzyme N6-(lipoyl)lysine <=> [Dihydrolipoyllysine-residue succinyltransferase] S-succinyldihydrolipoyllysine + Thiamin diphosphate (R03316, EC 1.2.4.2). Catalysed by multifunctional 2-oxoglutarate metabolism enzyme: kgd. Alternatively: 2-Oxoglutarate + Enzyme N6-(lipoyl)lysine <=> [Dihydrolipoyllysine-residue succinyltransferase] S-succinyldihydrolipoyllysine + CO2 (R01700, EC 1.2.4.2). Catalysed by multifunctional 2-oxoglutarate metabolism enzyme: kgd.
(5) [Dihydrolipoyllysine-residue succinyltransferase] S-succinyldihydrolipoyllysine <=> Succinyl-CoA + Enzyme N6-(dihydrolipoyl)lysine. Succinyl-CoA + Enzyme N6-(dihydrolipoyl)lysine <=> CoA + [Dihydrolipoyllysine-residue succinyltransferase] S-succinyldihydrolipoyllysine (R02570, EC 2.3.1.61). Catalysed by multifunctional 2-oxoglutarate metabolism enzyme: kgd.
(6) Enzyme N6-(dihydrolipoyl)lysine <=> Enzyme N6-(lipoyl)lysine. Enzyme N6-(dihydrolipoyl)lysine + NAD+ <=> Enzyme N6-(lipoyl)lysine + NADH + H+ (R07618, EC 1.8.1.4). Catalysed by dihydrolipoyl dehydrogenase: lpdC (TLA_TLA_00117), lpd (TLA_TLA_01104), pdhD (TLA_TLA_02536).
* Alternative to steps 4-5: 2-Oxoglutarate <=> Succinyl-CoA. 2 Reduced ferredoxin + Succinyl-CoA + CO2 + 2 H+ <=> 2 Oxidized ferredoxin + 2-Oxoglutarate + CoA (R01197, EC 1.2.7.11, 1.2.7.3). Catalysed by 2-oxoglutarate/2-oxoacid ferredoxin oxidoreductase subunit alpha: korA (TLA_TLA_02390); 2-oxoglutarate/2-oxoacid ferredoxin oxidoreductase subunit beta: korB (TLA_TLA_02389).
(7) Succinyl-CoA <=> Succinate. ATP + Succinate + CoA <=> ADP + Orthophosphate + Succinyl-CoA (R00405, EC 6.2.1.5). Catalysed by succinyl-CoA synthetase alpha subunit: sucD_1 (TLA_TLA_00833); succinyl-CoA synthetase beta subunit: sucC (TLA_TLA_00834). Alternatively: Succinyl-CoA + Acetate <=> Acetyl-CoA + Succinate (R10343, EC 2.8.3.18). Catalysed by succinyl-CoA:acetate CoA-transferase: TLA_TLA_02089.
(8) Succinate <=> Fumarate. Quinone + Succinate <=> Hydroquinone + Fumarate (R02164, EC 1.3.5.1). Catalysed by succinate dehydrogenase flavoprotein subunit: frdA (TLA_TLA_00643); succinate dehydrogenase iron-sulfur subunit: frdB (TLA_TLA_00642); succinate dehydrogenase cytochrome b subunit: TLA_TLA_00644.
(9) Fumarate <=> (S)-Malate. (S)-Malate <=> Fumarate + H2O (R01082, EC 4.2.1.2). Catalysed by fumarate hydratase, class I: fumA (TLA_TLA_01768); fumarate hydratase, class II: fumC (TLA_TLA_01827).
(10) (S)-Malate <=> Oxaloacetate. (S)-Malate + NAD+ <=> Oxaloacetate + NADH + H+ (R00342, EC 1.1.1.37). Catalysed by malate dehydrogenase: mdh_1 (TLA_TLA_00825).

Pyruvate oxidation, pyruvate => acetyl-CoA (module M00307, complete in this genome):
(1) Pyruvate + Thiamin diphosphate => 2-(alpha-Hydroxyethyl)thiamine diphosphate. Pyruvate + Thiamin diphosphate <=> 2-(alpha-Hydroxyethyl)thiamine diphosphate + CO2 (R00014, EC 1.2.4.1). Catalysed by pyruvate dehydrogenase E1 component: aceE_1 (TLA_TLA_01554), aceE_2 (TLA_TLA_02974).
(2) 2-(alpha-Hydroxyethyl)thiamine diphosphate + Enzyme N6-(lipoyl)lysine <=> [Dihydrolipoyllysine-residue acetyltransferase] S-acetyldihydrolipoyllysine + Thiamin diphosphate (R03270, EC 1.2.4.1). Catalysed by pyruvate dehydrogenase E1 component: aceE_1, aceE_2.
(3) [Dihydrolipoyllysine-residue acetyltransferase] S-acetyldihydrolipoyllysine <=> Acetyl-CoA + Enzyme N6-(dihydrolipoyl)lysine. Acetyl-CoA + Enzyme N6-(dihydrolipoyl)lysine <=> CoA + [Dihydrolipoyllysine-residue acetyltransferase] S-acetyldihydrolipoyllysine (R02569, EC 2.3.1.12). Catalysed by pyruvate dehydrogenase E2 component (dihydrolipoyllysine-residue acetyltransferase): pdhC_1 (TLA_TLA_01105), dlaT (TLA_TLA_02535).
* Alternative to steps 1-3: Pyruvate => Acetyl-CoA. Pyruvate + CoA + NAD+ <=> Acetyl-CoA + CO2 + NADH + H+ (R00209, EC 1.2.1.104). Catalysed by pyruvate dehydrogenase E1 component: aceE_1, aceE_2; dihydrolipoyl dehydrogenase: lpdC, lpd, pdhD; pyruvate dehydrogenase E2 component (dihydrolipoyllysine-residue acetyltransferase): pdhC_1, dlaT. Alternatively: 2 Reduced ferredoxin + Acetyl-CoA + CO2 + 2 H+ <=> 2 Oxidized ferredoxin + Pyruvate + CoA (R01196, EC 1.2.7.1, 1.2.7.11). Catalysed by 2-oxoglutarate/2-oxoacid ferredoxin oxidoreductase subunit alpha: korA; 2-oxoglutarate/2-oxoacid ferredoxin oxidoreductase subunit beta: korB; pyruvate-ferredoxin/flavodoxin oxidoreductase: nifJ_1 (TLA_TLA_00573), nifJ_2 (TLA_TLA_00620), nifJ_3 (TLA_TLA_01038). Alternatively: Pyruvate + CoA + Oxidized flavodoxin <=> Acetyl-CoA + CO2 + Reduced flavodoxin (R10866, EC 1.2.8.1). Catalysed by pyruvate-ferredoxin/flavodoxin oxidoreductase: nifJ_1, nifJ_2, nifJ_3.
(4) Enzyme N6-(dihydrolipoyl)lysine <=> Enzyme N6-(lipoyl)lysine. Reaction R07618 (lpdC, lpd, pdhD), as in step 6 of module M00009.

Further reactions:
* Oxaloacetate => Phosphoenolpyruvate. GTP + Oxaloacetate <=> GDP + Phosphoenolpyruvate + CO2 (R00431, EC 4.1.1.32). Catalysed by phosphoenolpyruvate carboxykinase (GTP): pckG_1 (TLA_TLA_02031), pckG_2 (TLA_TLA_02130).
* Oxaloacetate => Phosphoenolpyruvate. ITP + Oxaloacetate <=> IDP + Phosphoenolpyruvate + CO2 (R00726, EC 4.1.1.32). Catalysed by phosphoenolpyruvate carboxykinase (GTP): pckG_1, pckG_2.
* Pyruvate => Oxaloacetate. ATP + Pyruvate + HCO3- <=> ADP + Orthophosphate + Oxaloacetate (R00344, EC 6.4.1.1). Catalysed by pyruvate carboxylase: accA1_2 (TLA_TLA_01050).

Modules complete in this genome:
* Citrate cycle, first carbon oxidation, oxaloacetate => 2-oxoglutarate (M00010)
* Citrate cycle, second carbon oxidation, 2-oxoglutarate => oxaloacetate (M00011)
* Gluconeogenesis, oxaloacetate => fructose-6P (M00003)
* Citrate cycle (TCA cycle, Krebs cycle) (M00009)
* Pyruvate oxidation, pyruvate => acetyl-CoA (M00307)
